L-arginine biosynthesis in Microcella putealis

Class: Amino-acid biosynthesis. Proteins placed by automatic annotation (unreviewed entries).

Sub-pathway: N(2)-acetyl-L-ornithine from L-glutamate
Step 1 of 4: amino-acid N-acetyltransferase (EC 2.3.1.1); glutamate N-acetyltransferase (EC 2.3.1.35). Genes: argJ (EV141_1397, A0A4Q7LTV9)
  L-glutamate + acetyl-CoA = N-acetyl-L-glutamate + CoA + H(+) [RHEA:24292]
  N(2)-acetyl-L-ornithine + L-glutamate = N-acetyl-L-glutamate + L-ornithine [RHEA:15349]
Step 2 of 4: acetylglutamate kinase (EC 2.7.2.8). Genes: argB (EV141_1398, A0A4Q7LTK7)
  N-acetyl-L-glutamate + ATP = N-acetyl-L-glutamyl 5-phosphate + ADP [RHEA:14629]
Step 3 of 4: N-acetyl-gamma-glutamyl-phosphate reductase (EC 1.2.1.38). Genes: argC (EV141_1396, A0A4Q7LT94)
  N-acetyl-L-glutamate 5-semialdehyde + phosphate + NADP(+) = N-acetyl-L-glutamyl 5-phosphate + NADPH + H(+) [RHEA:21588]

Sub-pathway: carbamoyl phosphate from bicarbonate
Step 1 of 1: carbamoyl-phosphate synthase (glutamine-hydrolyzing) (EC 6.3.5.5). Genes: carA (EV141_0009, A0A4Q7LWG0)
  hydrogencarbonate + L-glutamine + 2 ATP + H2O = carbamoyl phosphate + L-glutamate + 2 ADP + phosphate + 2 H(+) [RHEA:18633]
  L-glutamine + H2O = L-glutamate + NH4(+) [RHEA:15889]
Step 1 of 1: carbamoyl-phosphate synthase (glutamine-hydrolyzing) (EC 6.3.5.5); carbamoyl-phosphate synthase (ammonia) (EC 6.3.4.16). Genes: carB (EV141_0010, A0A4Q7LW32)
  hydrogencarbonate + L-glutamine + 2 ATP + H2O = carbamoyl phosphate + L-glutamate + 2 ADP + phosphate + 2 H(+) [RHEA:18633]
  hydrogencarbonate + NH4(+) + 2 ATP = carbamoyl phosphate + 2 ADP + phosphate + 2 H(+) [RHEA:18029]

Sub-pathway: L-arginine from L-ornithine and carbamoyl phosphate
Step 2 of 3: argininosuccinate synthase (EC 6.3.4.5). Genes: argG (EV141_1505, A0A4Q7LSI4)
  L-citrulline + L-aspartate + ATP = 2-(N(omega)-L-arginino)succinate + AMP + diphosphate + H(+) [RHEA:10932]
Step 3 of 3: argininosuccinate lyase (EC 4.3.2.1). Genes: argH (EV141_1401, A0A4Q7LS88)
  2-(N(omega)-L-arginino)succinate = fumarate + L-arginine [RHEA:24020]
